L-methionine biosynthesis via de novo pathway in Smittium culicis

Class: Amino-acid biosynthesis. Proteins placed by automatic annotation (unreviewed entries).

Sub-pathway: L-homoserine from L-aspartate
Step 2 of 3: aspartate-semialdehyde dehydrogenase (EC 1.2.1.11). Genes: AYI70_g4601 (A0A1R1XY67), AYI69_g5358 (A0A1R1Y6S9)
  L-aspartate 4-semialdehyde + phosphate + NADP(+) = 4-phospho-L-aspartate + NADPH + H(+) [RHEA:24284]
Step 3 of 3: homoserine dehydrogenase (EC 1.1.1.3). Genes: AYI70_g365 (A0A1R1YHK4), AYI69_g2387 (A0A1R1YML9)
  L-homoserine + NADP(+) = L-aspartate 4-semialdehyde + NADPH + H(+) [RHEA:15761]

Sub-pathway: L-methionine from L-homocysteine (MetH route)
Step 1 of 1: methionine synthase (EC 2.1.1.13). Genes: AYI69_g4437 (A0A1R1YDK4)
  (6S)-5-methyl-5,6,7,8-tetrahydrofolate + L-homocysteine = (6S)-5,6,7,8-tetrahydrofolate + L-methionine [RHEA:11172]

Not placed at a step:
Other members. Genes: AYI69_g10233 (A0A1R1X736), AYI70_g5494 (A0A1R1XUA6), AYI69_g6778 (A0A1R1XWQ8), AYI70_g4551 (A0A1R1XYW2)
